One subsystem of Gut microbiome atlas model msp_0314, a genome-scale metabolic model of unclassified Christensenellaceae-Catabacteriaceae (metagenomic species pangenome msp_0314): 6 reactions.
The model file names no subsystems; reactions are grouped by the subsystem or pathway that their identifiers have in BiGG, VMH, KEGG or MetaCyc, so a group may be only a fragment of its pathway.

1. GTP 7,8-8,9-dihydrolase, EC 3.5.4.16
   H2O + GTP -> Formamidopyrimidine nucleoside triphosphate  (cytosol)

2. Formamidopyrimidine nucleoside triphosphate 7,8-8,9-dihydrolase, EC 3.5.4.16
   H2O + Formamidopyrimidine nucleoside triphosphate <-> Formate + H+ + 2,5-Diaminopyrimidine nucleoside triphosphate  (cytosol)

3. GTP 7,8-8,9-dihydrolase, EC 3.5.4.16, 6.-.-.-
   2,5-Diaminopyrimidine nucleoside triphosphate <-> 2,5-Diamino-6-(5'-triphosphoryl-3',4'-trihydroxy-2'-oxopentyl)- amino-4-oxopyrimidine  (cytosol)

4. 2-Amino-4-hydroxy-6-(erythro-1,2,3-trihydroxypropyl), EC 3.5.4.16
   2,5-Diamino-6-(5'-triphosphoryl-3',4'-trihydroxy-2'-oxopentyl)- amino-4-oxopyrimidine -> H2O + 7,8-Dihydroneopterin 3'-triphosphate  (cytosol)

5. 2-Amino-4-hydroxy-6-(erythro-1,2,3-trihydroxypropyl), EC 4.2.3.12
   7,8-Dihydroneopterin 3'-triphosphate <-> H+ + Triphosphate + 6-Pyruvoyltetrahydropterin  (cytosol)

6. ATP:2-amino-4-hydroxy-6-hydroxymethyl-7,8-dihydropteridine, EC 2.7.6.3
   ATP + 6-hydroxymethyl dihydropterin -> AMP + 2-Amino-4-hydroxy-6-hydroxymethyl-7-8-dihydropteridinediphosphate  (cytosol)

Subsystem: Folate biosynthesis